MapMan bin: Amino acid metabolism > glutamate group amino acid biosynthesis > histidine > ribose-phosphate diphosphokinase
Species: Spirodela polyrhiza
Database: MapMan bin assignment (MapMan store resource 545)
Identifier: 4.1.2.1
Parent bin: Amino acid metabolism > glutamate group amino acid biosynthesis > histidine

Genes assigned to this bin (2):
- spipo14g0033100
- spipo16g0055600
